FMN biosynthesis in Flavobacterium nackdongense

Class: Cofactor biosynthesis. Proteins placed by automatic annotation (unreviewed entries).

Sub-pathway: FMN from riboflavin (ATP route)
Step 1 of 1: riboflavin kinase (EC 2.7.1.26); FAD synthase (EC 2.7.7.2). Genes: E1750_10115 (A0A4P6YAI8)
  riboflavin + ATP = FMN + ADP + H(+) [RHEA:14357]
  FMN + ATP + H(+) = FAD + diphosphate [RHEA:17237]
